Organism: Blastopirellula retiformator. Proteins placed by automatic annotation (unreviewed entries).

Sub-pathway: (S)-tetrahydrodipicolinate from L-aspartate
Step 1 of 4: aspartate kinase (EC 2.7.2.4). Genes: lysC (Enr8_44180, A0A5C5UZH2)
  L-aspartate + ATP = 4-phospho-L-aspartate + ADP [RHEA:23776]
Step 2 of 4: aspartate-semialdehyde dehydrogenase (EC 1.2.1.11). Genes: asd (Enr8_38600, A0A5C5UZZ2)
  L-aspartate 4-semialdehyde + phosphate + NADP(+) = 4-phospho-L-aspartate + NADPH + H(+) [RHEA:24284]
Step 3 of 4: 4-hydroxy-tetrahydrodipicolinate synthase (EC 4.3.3.7). Genes: dapA_1 (Enr8_18650, A0A5C5V7F9)
  L-aspartate 4-semialdehyde + pyruvate = (2S,4S)-4-hydroxy-2,3,4,5-tetrahydrodipicolinate + H2O + H(+) [RHEA:34171]
Step 4 of 4: 4-hydroxy-tetrahydrodipicolinate reductase (EC 1.17.1.8). Genes: dapB (Enr8_36450, A0A5C5UZT6)
  (S)-2,3,4,5-tetrahydrodipicolinate + NADP(+) + H2O = (2S,4S)-4-hydroxy-2,3,4,5-tetrahydrodipicolinate + NADPH + H(+) [RHEA:35331]
  (S)-2,3,4,5-tetrahydrodipicolinate + NAD(+) + H2O = (2S,4S)-4-hydroxy-2,3,4,5-tetrahydrodipicolinate + NADH + H(+) [RHEA:35323]

Sub-pathway: DL-2,6-diaminopimelate from LL-2,6-diaminopimelate
Step 1 of 1: diaminopimelate epimerase (EC 5.1.1.7). Genes: dapF (Enr8_35220, A0A5C5V106)
  (2S,6S)-2,6-diaminopimelate = meso-2,6-diaminopimelate [RHEA:15393]

Sub-pathway: L-lysine from DL-2,6-diaminopimelate
Step 1 of 1: diaminopimelate decarboxylase (EC 4.1.1.20). Genes: lysA (Enr8_31730, A0A5C5V6B4)
  meso-2,6-diaminopimelate + H(+) = L-lysine + CO2 [RHEA:15101]

Pathway: L-lysine biosynthesis via DAP pathway (amino-acid biosynthesis) in Blastopirellula retiformator.
